Gut microbiome atlas model msp_0509: Styrene degradation
Organism: Evtepia gabavorus (metagenomic species pangenome msp_0509)
3 reactions.
The model file names no subsystems; reactions are grouped by the subsystem or pathway that their identifiers have in BiGG, VMH, KEGG or MetaCyc, so a group may be only a fragment of its pathway.

1. rxn03798, EC 2.8.3.1
   Acetate + Lactoyl-CoA ⇌ Acetyl-CoA + L-Lactate  (cytosol)

2. AMID5 (rxn03839), EC 3.5.1.4
   H2O + Acrylamide → NH3 + Acrylate  (cytosol)

3. phenylacetonitrile aminohydrolase (rxn07645), EC 3.5.5.1
   NH3 + PACT → 2 H2O + H+ + Benzyl cyanide  (cytosol)